Thiamine diphosphate biosynthesis in Phenylobacterium soli

Class: Cofactor biosynthesis. Proteins placed by automatic annotation (unreviewed entries).

Sub-pathway: thiamine phosphate from 4-amino-2-methyl-5-diphosphomethylpyrimidine and 4-methyl-5-(2-phosphoethyl)-thiazole
Step 1 of 1: thiamine phosphate synthase (EC 2.5.1.3). Genes: thiE (DJ017_04695, A0A328AH36)
  2-[(2R,5Z)-2-carboxy-4-methylthiazol-5(2H)-ylidene]ethyl phosphate + 4-amino-2-methyl-5-(diphosphooxymethyl)pyrimidine + 2 H(+) = thiamine phosphate + CO2 + diphosphate [RHEA:47844]
  2-(2-carboxy-4-methylthiazol-5-yl)ethyl phosphate + 4-amino-2-methyl-5-(diphosphooxymethyl)pyrimidine + 2 H(+) = thiamine phosphate + CO2 + diphosphate [RHEA:47848]
  4-methyl-5-(2-phosphooxyethyl)-thiazole + 4-amino-2-methyl-5-(diphosphooxymethyl)pyrimidine + H(+) = thiamine phosphate + diphosphate [RHEA:22328]

Sub-pathway: thiamine diphosphate from thiamine phosphate
Step 1 of 1: thiamine-phosphate kinase (EC 2.7.4.16). Genes: thiL (DJ017_12315, A0A328ALJ3)
  thiamine phosphate + ATP = thiamine diphosphate + ADP [RHEA:15913]

Not placed at a step:
Member: phosphomethylpyrimidine synthase (EC 4.1.99.17). Genes: thiC (DJ017_18960, A0A328ABD4)
  5-amino-1-(5-phospho-beta-D-ribosyl)imidazole + S-adenosyl-L-methionine = 4-amino-2-methyl-5-(phosphooxymethyl)pyrimidine + CO + 5'-deoxyadenosine + formate + L-methionine + 3 H(+) [RHEA:24840]
Other members. Genes: thiD (DJ017_04190, A0A328AGB2)
